A KEGG organism pathway
Organism: Eurypyga helias (sunbittern) (Eukaryotes > Animals > Birds > other Neoaves)
Genes are placed on KEGG's reference pathway by orthology. The organism may not use every step.

## Reaction sequence 1 (genes listed for only part of it)
1) (6Z,9Z,12Z,15Z,18Z,21Z)-Tetracosahexaenoyl-CoA => (2E,6Z,9Z,12Z,15Z,18Z,21Z)-Tetracosaheptaenoyl-CoA. (6Z,9Z,12Z,15Z,18Z,21Z)-Tetracosahexaenoyl-CoA + Oxygen <=> (2E,6Z,9Z,12Z,15Z,18Z,21Z)-Tetracosaheptaenoyl-CoA + Hydrogen peroxide (R07934, EC 1.3.3.6). Catalysed by acyl-CoA oxidase: ACOX3 (104503253), ACOX1 (104510309).
2) (2E,6Z,9Z,12Z,15Z,18Z,21Z)-Tetracosaheptaenoyl-CoA => (3R,6Z,9Z,12Z,15Z,18Z,21Z)-3-Hydroxytetracosahexaenoyl-CoA. Reaction R07935. No gene is listed for this step.
3) (3R,6Z,9Z,12Z,15Z,18Z,21Z)-3-Hydroxytetracosahexaenoyl-CoA => (6Z,9Z,12Z,15Z,18Z,21Z)-3-Oxotetracosahexaenoyl-CoA. Reaction R07936. No gene is listed for this step.
4) (6Z,9Z,12Z,15Z,18Z,21Z)-3-Oxotetracosahexaenoyl-CoA => (4Z,7Z,10Z,13Z,16Z,19Z)-Docosahexaenoyl-CoA. (4Z,7Z,10Z,13Z,16Z,19Z)-Docosahexaenoyl-CoA + Acetyl-CoA <=> CoA + (6Z,9Z,12Z,15Z,18Z,21Z)-3-Oxotetracosahexaenoyl-CoA (R07937, EC 2.3.1.16, 2.3.1.176). Catalysed by acetyl-CoA acyltransferase 1: ACAA1 (104506874); sterol carrier protein 2: 104502811.
5) New starting compound: (6Z,9Z,12Z,15Z,18Z)-Tetracosapentaenoyl-CoA => (2E,6Z,9Z,12Z,15Z,18Z)-Tetracosahexaenoyl-CoA. (6Z,9Z,12Z,15Z,18Z)-Tetracosapentaenoyl-CoA + Oxygen <=> (2E,6Z,9Z,12Z,15Z,18Z)-Tetracosahexaenoyl-CoA + Hydrogen peroxide (R07950, EC 1.3.3.6). Catalysed by acyl-CoA oxidase: ACOX3, ACOX1.
6) (2E,6Z,9Z,12Z,15Z,18Z)-Tetracosahexaenoyl-CoA => (3R,6Z,9Z,12Z,15Z,18Z)-3-Hydroxytetracosapentaenoyl-CoA. Reaction R07951. No gene is listed for this step.
7) (3R,6Z,9Z,12Z,15Z,18Z)-3-Hydroxytetracosapentaenoyl-CoA => (6Z,9Z,12Z,15Z,18Z)-3-Oxotetracosapentaenoyl-CoA. Reaction R07952. No gene is listed for this step.
8) (6Z,9Z,12Z,15Z,18Z)-3-Oxotetracosapentaenoyl-CoA => (4Z,7Z,10Z,13Z,16Z)-Docosapentaenoyl-CoA. (4Z,7Z,10Z,13Z,16Z)-Docosapentaenoyl-CoA + Acetyl-CoA <=> CoA + (6Z,9Z,12Z,15Z,18Z)-3-Oxotetracosapentaenoyl-CoA (R07953, EC 2.3.1.16, 2.3.1.176). Catalysed by acetyl-CoA acyltransferase 1: ACAA1; sterol carrier protein 2: 104502811.

## Further reactions
- Palmitoyl-CoA => Hexadecanoic acid. Palmitoyl-CoA + H2O <=> CoA + Hexadecanoic acid (R01274, EC 3.1.2.2). Catalysed by acyl-coenzyme A thioesterase 7: ACOT7 (104516796).
- Palmitoyl-CoA => 3-Oxostearoyl-CoA + CO2 + CoA. Malonyl-CoA + Palmitoyl-CoA <=> 3-Oxostearoyl-CoA + CoA + CO2 (R07758, EC 2.3.1.199). Catalysed by elongation of very long chain fatty acids protein 6: 104516803.
- 3-Oxostearoyl-CoA + NADPH + H+ => NADP+ + 3-Hydroxyoctadecanoyl-CoA. 3-Oxostearoyl-CoA + NADPH + H+ <=> 3-Hydroxyoctadecanoyl-CoA + NADP+ (R07759, EC 1.1.1.330). Catalysed by 17beta-estradiol 17-dehydrogenase / very-long-chain 3-oxoacyl-CoA reductase: HSD17B12 (104504894).
- 3-Hydroxyoctadecanoyl-CoA => (2E)-Octadecenoyl-CoA. 3-Hydroxyoctadecanoyl-CoA <=> (2E)-Octadecenoyl-CoA + H2O (R07760, EC 4.2.1.134). Catalysed by very-long-chain (3R)-3-hydroxyacyl-CoA dehydratase: HACD2 (104511942), HACD1 (104513577), HACD4 (104517037), HACD3 (104517122).
- NADPH + H+ + (2E)-Octadecenoyl-CoA => Stearoyl-CoA. (2E)-Octadecenoyl-CoA + NADPH + H+ <=> Stearoyl-CoA + NADP+ (R07761, EC 1.3.1.93). Catalysed by very-long-chain enoyl-CoA reductase: TECR (104504550).
- Stearoyl-CoA => Oleoyl-CoA. Stearoyl-CoA + 2 Ferrocytochrome b5 + Oxygen + 2 H+ <=> Oleoyl-CoA + 2 Ferricytochrome b5 + 2 H2O (R02222, EC 1.14.19.1). Catalysed by stearoyl-CoA desaturase (Delta-9 desaturase): SCD (104507034), SCD5 (104516879).
- Oleoyl-CoA => (9Z)-Octadecenoic acid. Oleoyl-CoA + H2O <=> CoA + (9Z)-Octadecenoic acid (R08176, EC 3.1.2.2). Catalysed by acyl-coenzyme A thioesterase 7: ACOT7.
- Linoleoyl-CoA => gamma-Linolenoyl-CoA. Linoleoyl-CoA + 2 Ferrocytochrome b5 + Oxygen + 2 H+ <=> gamma-Linolenoyl-CoA + 2 Ferricytochrome b5 + 2 H2O (R03814, EC 1.14.19.3). Catalysed by acyl-CoA 6-desaturase (Delta-6 desaturase): 104504871.
- gamma-Linolenoyl-CoA => (6Z,9Z,12Z)-Octadecatrienoic acid. gamma-Linolenoyl-CoA + H2O <=> CoA + (6Z,9Z,12Z)-Octadecatrienoic acid (R08181, EC 3.1.2.2). Catalysed by acyl-coenzyme A thioesterase 7: ACOT7.
- Linoleoyl-CoA => Linoleate. Linoleoyl-CoA + H2O <=> CoA + Linoleate (R08177, EC 3.1.2.2). Catalysed by acyl-coenzyme A thioesterase 7: ACOT7.
- (9Z,12Z,15Z)-Octadecatrienoyl-CoA => (6Z,9Z,12Z,15Z)-Octadecatetraenoyl-CoA. (9Z,12Z,15Z)-Octadecatrienoyl-CoA + 2 Ferrocytochrome b5 + Oxygen + 2 H+ <=> (6Z,9Z,12Z,15Z)-Octadecatetraenoyl-CoA + 2 Ferricytochrome b5 + 2 H2O (R07933, EC 1.14.19.3). Catalysed by acyl-CoA 6-desaturase (Delta-6 desaturase): 104504871.
- (9Z,12Z,15Z)-Octadecatrienoyl-CoA => (9Z,12Z,15Z)-Octadecatrienoic acid. (9Z,12Z,15Z)-Octadecatrienoyl-CoA + H2O <=> CoA + (9Z,12Z,15Z)-Octadecatrienoic acid (R08178, EC 3.1.2.2). Catalysed by acyl-coenzyme A thioesterase 7: ACOT7.
- Oleoyl-CoA => (6Z,9Z)-Octadecadienoyl-CoA. Oleoyl-CoA + 2 Ferrocytochrome b5 + Oxygen + 2 H+ <=> (6Z,9Z)-Octadecadienoyl-CoA + 2 Ferricytochrome b5 + 2 H2O (R12167, EC 1.14.19.3). Catalysed by acyl-CoA 6-desaturase (Delta-6 desaturase): 104504871.
- Stearoyl-CoA => Octadecanoic acid. Stearoyl-CoA + H2O <=> CoA + Octadecanoic acid (R08174, EC 3.1.2.2). Catalysed by acyl-coenzyme A thioesterase 7: ACOT7.
- (9Z,12Z,15Z,18Z,21Z)-Tetracosapentaenoyl-CoA => (6Z,9Z,12Z,15Z,18Z,21Z)-Tetracosahexaenoyl-CoA. (9Z,12Z,15Z,18Z,21Z)-Tetracosapentaenoyl-CoA + 2 Ferrocytochrome b5 + Oxygen + 2 H+ <=> (6Z,9Z,12Z,15Z,18Z,21Z)-Tetracosahexaenoyl-CoA + 2 Ferricytochrome b5 + 2 H2O (R11110, EC 1.14.19.3). Catalysed by acyl-CoA 6-desaturase (Delta-6 desaturase): 104504871.
- (9Z,12Z,15Z,18Z)-Tetracosatetraenoyl-CoA => (6Z,9Z,12Z,15Z,18Z)-Tetracosapentaenoyl-CoA. (9Z,12Z,15Z,18Z)-Tetracosatetraenoyl-CoA + 2 Ferrocytochrome b5 + Oxygen + 2 H+ <=> (6Z,9Z,12Z,15Z,18Z)-Tetracosapentaenoyl-CoA + 2 Ferricytochrome b5 + 2 H2O (R11111, EC 1.14.19.3). Catalysed by acyl-CoA 6-desaturase (Delta-6 desaturase): 104504871.
- Icosenoyl-CoA => (8Z,11Z)-Icosadienoyl-CoA. Icosenoyl-CoA + 2 Ferrocytochrome b5 + Oxygen + 2 H+ <=> (8Z,11Z)-Icosadienoyl-CoA + 2 Ferricytochrome b5 + 2 H2O (R12168, EC 1.14.19.3). Catalysed by acyl-CoA 6-desaturase (Delta-6 desaturase): 104504871.
- (8Z,11Z)-Icosadienoyl-CoA => (5Z,8Z,11Z)-Icosatrienoyl-CoA. (8Z,11Z)-Icosadienoyl-CoA + 2 Ferrocytochrome b5 + Oxygen + 2 H+ <=> (5Z,8Z,11Z)-Icosatrienoyl-CoA + 2 Ferricytochrome b5 + 2 H2O (R12169, EC 1.14.19.44). Catalysed by acyl-CoA (8-3)-desaturase (Delta-5 desaturase): 104502732, 104504142, 104505341.
- (11Z,14Z,17Z)-Icosatrienoyl-CoA => (8Z,11Z,14Z,17Z)-Icosatetraenoyl-CoA. (11Z,14Z,17Z)-Icosatrienoyl-CoA + 2 Ferrocytochrome b5 + Oxygen + 2 H+ <=> (8Z,11Z,14Z,17Z)-Icosatetraenoyl-CoA + 2 Ferricytochrome b5 + 2 H2O (R12170, EC 1.14.19.3). Catalysed by acyl-CoA 6-desaturase (Delta-6 desaturase): 104504871.
- (8Z,11Z,14Z,17Z)-Icosatetraenoyl-CoA => (5Z,8Z,11Z,14Z,17Z)-Icosapentaenoyl-CoA. (8Z,11Z,14Z,17Z)-Icosatetraenoyl-CoA + 2 Ferrocytochrome b5 + Oxygen + 2 H+ <=> (5Z,8Z,11Z,14Z,17Z)-Icosapentaenoyl-CoA + 2 Ferricytochrome b5 + 2 H2O (R11060, EC 1.14.19.44). Catalysed by acyl-CoA (8-3)-desaturase (Delta-5 desaturase): 104502732, 104504142, 104505341.
- (11Z,14Z)-Icosadienoyl-CoA => 8,11,14-Eicosatrienoyl-CoA. (11Z,14Z)-Icosadienoyl-CoA + 2 Ferrocytochrome b5 + Oxygen + 2 H+ <=> 8,11,14-Eicosatrienoyl-CoA + 2 Ferricytochrome b5 + 2 H2O (R12171, EC 1.14.19.3). Catalysed by acyl-CoA 6-desaturase (Delta-6 desaturase): 104504871.
- 8,11,14-Eicosatrienoyl-CoA => Arachidonyl-CoA. 8,11,14-Eicosatrienoyl-CoA + 2 Ferrocytochrome b5 + Oxygen + 2 H+ <=> Arachidonyl-CoA + 2 Ferricytochrome b5 + 2 H2O (R11059, EC 1.14.19.44). Catalysed by acyl-CoA (8-3)-desaturase (Delta-5 desaturase): 104502732, 104504142, 104505341.
- Palmitoyl-CoA => Sapienoyl-CoA. Palmitoyl-CoA + 2 Ferrocytochrome b5 + Oxygen + 2 H+ <=> Sapienoyl-CoA + 2 Ferricytochrome b5 + 2 H2O (R12172, EC 1.14.19.3). Catalysed by acyl-CoA 6-desaturase (Delta-6 desaturase): 104504871.
- Palmitoyl-CoA => Palmitoleoyl-CoA. Palmitoyl-CoA + 2 Ferrocytochrome b5 + Oxygen + 2 H+ <=> Palmitoleoyl-CoA + 2 Ferricytochrome b5 + 2 H2O (R12173, EC 1.14.19.1). Catalysed by stearoyl-CoA desaturase (Delta-9 desaturase): SCD, SCD5.

## Other genes on the map
- ELOVL1 (104513659): elongation of very long chain fatty acids protein 1 isoform X1 [K10247; EC 2.3.1.199]
- ELOVL2 (104504637): elongation of very long chain fatty acids protein 2 [K10205; EC 2.3.1.199]
- 104504063: elongation of very long chain fatty acids protein 4-like [K10249; EC 2.3.1.199]
- ELOVL5 (104514699): elongation of very long chain fatty acids protein 5 [K10244; EC 2.3.1.199]
- ELOVL7 (104508230): elongation of very long chain fatty acids protein 7 [K10250; EC 2.3.1.199]
- 104503111: acyl-coenzyme
- 104512284: acyl-coenzyme
- 104515909: LOW QUALITY PROTEIN: acyl-coenzyme
- 104517063: acyl-coenzyme

Name of this pathway: Biosynthesis of unsaturated fatty acids - Eurypyga helias (sunbittern)
KEGG pathway ehs01040
Class: Metabolism > Lipid metabolism

## Modules complete in this genome
- Fatty acid elongation in endoplasmic reticulum (M00415)
